Organism: Sodalis praecaptivus. Proteins placed by automatic annotation (unreviewed entries).

Sub-pathway: UDP-4-deoxy-4-formamido-beta-L-arabinose from UDP-alpha-D-glucuronate
Step 1 of 3: UDP-4-amino-4-deoxy-L-arabinose formyltransferase (EC 2.1.2.13); UDP-glucuronic acid oxidase (UDP-4-keto-hexauronic acid decarboxylating) (EC 1.1.1.305). Genes: arnA (Sant_1032, W0HQH8)
  UDP-4-amino-4-deoxy-beta-L-arabinose + (6R)-10-formyltetrahydrofolate = UDP-4-deoxy-4-formamido-beta-L-arabinose + (6S)-5,6,7,8-tetrahydrofolate + H(+) [RHEA:24706]
  UDP-alpha-D-glucuronate + NAD(+) = UDP-beta-L-threo-pentopyranos-4-ulose + CO2 + NADH [RHEA:24702]
Step 2 of 3: UDP-4-amino-4-deoxy-L-arabinose aminotransferase (EC 2.6.1.87). Genes: arnB (Sant_1030, W0HQN2)
  UDP-4-amino-4-deoxy-beta-L-arabinose + 2-oxoglutarate = UDP-beta-L-threo-pentopyranos-4-ulose + L-glutamate [RHEA:24710]

Pathway: UDP-4-deoxy-4-formamido-beta-L-arabinose biosynthesis (nucleotide-sugar biosynthesis) in Sodalis praecaptivus.
